A KEGG organism pathway
Organism: Miscanthus floridulus (Eukaryotes > Plants > Monocots > Grass family)
Projected from a reference pathway through KEGG orthologs, so not all of it need apply to this organism.

## Reaction sequence 1 (genes listed for only part of it)
(1) UDP-N-acetyl-alpha-D-glucosamine => UDP-3-O-(3-hydroxytetradecanoyl)-N-acetylglucosamine. (3R)-3-Hydroxytetradecanoyl-[acyl-carrier protein] + UDP-N-acetyl-alpha-D-glucosamine <=> Acyl-carrier protein + UDP-3-O-(3-hydroxytetradecanoyl)-N-acetylglucosamine (R04567, EC 2.3.1.129). Catalysed by UDP-N-acetylglucosamine acyltransferase: 136452876.
(2) UDP-3-O-(3-hydroxytetradecanoyl)-N-acetylglucosamine => UDP-3-O-(3-hydroxytetradecanoyl)-D-glucosamine. UDP-3-O-(3-hydroxytetradecanoyl)-N-acetylglucosamine + H2O <=> UDP-3-O-(3-hydroxytetradecanoyl)-D-glucosamine + Acetate (R04587, EC 3.5.1.108). Catalysed by UDP-3-O-[3-hydroxymyristoyl] N-acetylglucosamine deacetylase: 136503617, 136540373, 136549755.
(3) UDP-3-O-(3-hydroxytetradecanoyl)-D-glucosamine => UDP-2,3-bis(3-hydroxytetradecanoyl)glucosamine. UDP-3-O-(3-hydroxytetradecanoyl)-D-glucosamine + (3R)-3-Hydroxytetradecanoyl-[acyl-carrier protein] <=> UDP-2,3-bis(3-hydroxytetradecanoyl)glucosamine + Acyl-carrier protein (R04550, EC 2.3.1.191). Catalysed by UDP-3-O-[3-hydroxymyristoyl] glucosamine N-acyltransferase: 136545851.
(4) UDP-2,3-bis(3-hydroxytetradecanoyl)glucosamine => Lipid X. Reaction R04549. No gene is listed for this step.
(5) UDP-2,3-bis(3-hydroxytetradecanoyl)glucosamine + Lipid X => Lipid A disaccharide. UDP-2,3-bis(3-hydroxytetradecanoyl)glucosamine + Lipid X <=> UDP + Lipid A disaccharide (R04606, EC 2.4.1.182). Catalysed by lipid-A-disaccharide synthase: 136452988, 136456550, 136456568.
(6) Lipid A disaccharide => 2,3,2'3'-Tetrakis(3-hydroxytetradecanoyl)-D-glucosaminyl-1,6-beta-D-glucosamine 1,4'-bisphosphate. ATP + Lipid A disaccharide <=> ADP + 2,3,2'3'-Tetrakis(3-hydroxytetradecanoyl)-D-glucosaminyl-1,6-beta-D-glucosamine 1,4'-bisphosphate (R04657, EC 2.7.1.130). Catalysed by tetraacyldisaccharide 4'-kinase: 136509027.
(7) 2,3,2'3'-Tetrakis(3-hydroxytetradecanoyl)-D-glucosaminyl-1,6-beta-D-glucosamine 1,4'-bisphosphate => 3-Deoxy-D-manno-octulosonyl-lipid IV(A). 2,3,2'3'-Tetrakis(3-hydroxytetradecanoyl)-D-glucosaminyl-1,6-beta-D-glucosamine 1,4'-bisphosphate + CMP-3-deoxy-D-manno-octulosonate <=> 3-Deoxy-D-manno-octulosonyl-lipid IV(A) + CMP (R04658, EC 2.4.99.12). Catalysed by 3-deoxy-D-manno-octulosonic-acid transferase: 136450763.
(8) 3-Deoxy-D-manno-octulosonyl-lipid IV(A) => KDO2-lipid IVA. 3-Deoxy-D-manno-octulosonyl-lipid IV(A) + CMP-3-deoxy-D-manno-octulosonate <=> KDO2-lipid IVA + CMP (R05074, EC 2.4.99.13). Catalysed by 3-deoxy-D-manno-octulosonic-acid transferase: 136450763.
(9) KDO2-lipid IVA => Lauroyl-KDO2-lipid IV(A). Reaction R05146. No gene is listed for this step.
(10) Lauroyl-KDO2-lipid IV(A) => KDO2-lipid A. Reaction R05075. No gene is listed for this step.

## Further reactions
- 3-Deoxy-D-manno-octulosonyl-lipid IV(A) + CMP-3-deoxy-D-manno-octulosonate <=> Di[3-deoxy-D-manno-octulosonyl]-lipid IV(A) + CMP (R06285, EC 2.4.99.13). Catalysed by 3-deoxy-D-manno-octulosonic-acid transferase: 136450763.

Name of this pathway: Lipopolysaccharide biosynthesis - Miscanthus floridulus
KEGG pathway mflo00540
Class: Metabolism > Glycan biosynthesis and metabolism
